Starch and sucrose metabolism in Clostridium spiroforme DSM 1552
Subsystem of AGORA2 Clostridium spiroforme DSM 1552, a genome-scale metabolic model of Clostridium spiroforme DSM 1552, version 2.01. It holds 11 reactions and 9 genes.

1. Amylomaltase (maltotriose) (AMALT1), EC 2.4.1.25
   Maltose + maltotriose => D-glucose + Maltotetraose  (cytosol)
   Genes: 428126.7.peg.1224
   MetaNetX MNXR94163

2. beta-glucosidase (methyl-alpha-D-glucoside) (MADGBG), EC 3.2.1.21
   H2O + alpha-Methyl-D-glucoside <=> D-glucose + methanol  (cytosol)
   Genes: 428126.7.peg.2016
   MetaNetX MNXR94312

3. beta-glucosidase (MBDGBG), EC 3.2.1.21
   H2O + beta-Methylglucoside <=> D-glucose + methanol  (cytosol)
   Genes: 428126.7.peg.2016
   MetaNetX MNXR94313

4. Amylomaltase (maltotetraose) (AMALT2), EC 2.4.1.25
   Maltose + Maltotetraose => D-glucose + maltopentaose  (cytosol)
   Genes: 428126.7.peg.1224
   MetaNetX MNXR94164

5. Amylomaltase (maltopentaose) (AMALT3), EC 2.4.1.25
   Maltose + maltopentaose => D-glucose + Maltohexaose  (cytosol)
   Genes: 428126.7.peg.1224
   MetaNetX MNXR94165

6. Amylomaltase (maltohexaose) (AMALT4), EC 2.4.1.25
   Maltose + Maltohexaose => D-glucose + maltoheptaose  (cytosol)
   Genes: 428126.7.peg.1224
   MetaNetX MNXR94166

7. 1,4-beta-D-Glucan glucohydrolase (BGLA), EC 3.2.1.21
   cellobiose + H2O => 2 D-glucose  (cytosol)
   Genes: 428126.7.peg.2016
   MetaNetX MNXR6106

8. Alpha-Glucosidase (MALT), EC 3.2.1.20
   H2O + Maltose => 2 D-glucose  (cytosol)
   Genes: 428126.7.peg.2107
   KEGG R00028; MetaNetX MNXR101350

9. maltose O-acetyltransferase (MALTATr), EC 2.3.1.79
   Acetyl-CoA + Maltose <=> Acetyl-maltose + CoA  (cytosol)
   Genes: 428126.7.peg.1193 or (428126.7.peg.1364 and 428126.7.peg.607) or 428126.7.peg.1663
   MetaNetX MNXR3392

10. Glycogen phosphorylase (GLCP3), EC 2.4.1.1
   Glycogen + H+ + phosphate <=> D-Glucose 1-phosphate + glycogen(n-1)  (cytosol)
   Genes: 428126.7.peg.307

11. Glycogen synthase ADPGlc (GLCS3), EC 2.4.1.21
   ADP alpha-D-glucoside(2-) + glycogen(n-1) <=> ADP + Glycogen  (cytosol)
   Genes: 428126.7.peg.1516